L-serine biosynthesis in Sphingomonas montanisoli

Class: Amino-acid biosynthesis. Proteins placed by automatic annotation (unreviewed entries).

Sub-pathway: L-serine from 3-phospho-D-glycerate
Step 1 of 3: phosphoglycerate dehydrogenase (EC 1.1.1.95). Genes: FYJ91_17885 (A0A5D9C563)
  (2R)-3-phosphoglycerate + NAD(+) = 3-phosphooxypyruvate + NADH + H(+) [RHEA:12641]
Step 2 of 3: phosphoserine transaminase (EC 2.6.1.52). Genes: FYJ91_17890 (A0A5D9C0E4)
  O-phospho-L-serine + 2-oxoglutarate = 3-phosphooxypyruvate + L-glutamate [RHEA:14329]
Step 3 of 3: phosphoserine phosphatase (EC 3.1.3.3). Genes: serB (FYJ91_00620, A0A5D9CAG2)
  O-phospho-D-serine + H2O = D-serine + phosphate [RHEA:24873]
  O-phospho-L-serine + H2O = L-serine + phosphate [RHEA:21208]
